Lipoprotein biosynthesis (signal peptide cleavage) in Flavobacterium crocinum

Class: Protein modification. Proteins placed by automatic annotation (unreviewed entries).

Other members. Genes: lspA (HYN56_03475, A0A2S1YH20)
